Organism: Bradyrhizobium retamae. Proteins placed by automatic annotation (unreviewed entries).

Sub-pathway: XMP from xanthine
Step 1 of 1: xanthine phosphoribosyltransferase (EC 2.4.2.22); hypoxanthine phosphoribosyltransferase (EC 2.4.2.8). Genes: gpt (CQ13_23750, A0A0R3N204)
  XMP + diphosphate = xanthine + 5-phospho-alpha-D-ribose 1-diphosphate [RHEA:10800]
  IMP + diphosphate = hypoxanthine + 5-phospho-alpha-D-ribose 1-diphosphate [RHEA:17973]
  GMP + diphosphate = guanine + 5-phospho-alpha-D-ribose 1-diphosphate [RHEA:25424]

Pathway: XMP biosynthesis via salvage pathway (purine metabolism) in Bradyrhizobium retamae.
